# Cell cycle organisation > cytokinesis > phragmoplast disassembly > NACK-PQR signalling pathway > MAPKK-kinase (NPK/ANP)

Organism: Malus domestica
Source: MapMan bin assignment (PLAZA 5.0)

Genes assigned to this bin (4):
- MD16G1187200
- MD12G1219600
- MD13G1186500
- MD04G1205500

Identifier: 13.4.4.1.2
Parent bin: Cell cycle organisation > cytokinesis > phragmoplast disassembly > NACK-PQR signalling pathway
